AGORA2 Coprococcus eutactus ERR1022346: Peptide metabolism
Organism: Coprococcus eutactus ERR1022346
18 reactions and 4 genes.

1. Hydrolysis of L-alanyl-L-aspartate (ALAASP1c), EC 3.4.11.23
   L-alanyl-L-aspartate + H2O ⇌ L-alanine + L-aspartate  (cytosol)
   Genes: (ERR1022346.contigs.RAST.CDS.1018 or ERR1022346.contigs.RAST.CDS.375) or ERR1022346.contigs.RAST.CDS.2658 or ERR1022346.contigs.RAST.CDS.1873

2. Hydrolysis of L-alanyl-L-glutamine (ALAGLN1c), EC 3.4.11.23
   L-alanyl-L-glutamine + H2O ⇌ L-alanine + L-glutamine  (cytosol)
   Genes: (ERR1022346.contigs.RAST.CDS.375 or ERR1022346.contigs.RAST.CDS.1018) or ERR1022346.contigs.RAST.CDS.2658 or ERR1022346.contigs.RAST.CDS.1873

3. Hydrolysis of L-alanyl-L-glutamate (ALAGLU1c), EC 3.4.11.23
   L-alanyl-L-glutamate + H2O ⇌ L-alanine + L-glutamate  (cytosol)
   Genes: (ERR1022346.contigs.RAST.CDS.1018 or ERR1022346.contigs.RAST.CDS.375) or ERR1022346.contigs.RAST.CDS.2658 or ERR1022346.contigs.RAST.CDS.1873

4. Hydrolysis of L-alanylglycine (ALAGLY1c), EC 3.4.11.23
   L-alanylglycine + H2O ⇌ L-alanine + Glycine  (cytosol)
   Genes: (ERR1022346.contigs.RAST.CDS.375 or ERR1022346.contigs.RAST.CDS.1018) or ERR1022346.contigs.RAST.CDS.2658 or ERR1022346.contigs.RAST.CDS.1873

5. Hydrolysis of L-alanyl-L-histidine (ALAHIS1c), EC 3.4.11.23
   L-alanyl-L-histidine + H2O ⇌ L-alanine + L-histidine  (cytosol)
   Genes: (ERR1022346.contigs.RAST.CDS.1018 or ERR1022346.contigs.RAST.CDS.375) or ERR1022346.contigs.RAST.CDS.2658 or ERR1022346.contigs.RAST.CDS.1873

6. Hydrolysis of L-alanyl-L-leucine (ALALEU1c), EC 3.4.11.23
   L-alanyl-L-leucine + H2O ⇌ L-alanine + L-leucine  (cytosol)
   Genes: (ERR1022346.contigs.RAST.CDS.1018 or ERR1022346.contigs.RAST.CDS.375) or ERR1022346.contigs.RAST.CDS.2658 or ERR1022346.contigs.RAST.CDS.1873

7. Hydrolysis of L-alanyl-L-threonine (ALATHR1c), EC 3.4.11.23
   L-alanyl-L-threonine + H2O ⇌ L-alanine + L-threonine  (cytosol)
   Genes: (ERR1022346.contigs.RAST.CDS.1018 or ERR1022346.contigs.RAST.CDS.375) or ERR1022346.contigs.RAST.CDS.2658 or ERR1022346.contigs.RAST.CDS.1873

8. Hydrolysis of L-methionyl-L-alanine (METALA1c), EC 3.4.11.23
   H2O + L-methionyl-L-alanine ⇌ L-alanine + L-methionine  (cytosol)
   Genes: (ERR1022346.contigs.RAST.CDS.375 or ERR1022346.contigs.RAST.CDS.1018) or ERR1022346.contigs.RAST.CDS.2658 or ERR1022346.contigs.RAST.CDS.1873

9. Hydrolysis of Glycyl-L-methionine (GLYMET1c), EC 3.4.11.23
   Glycyl-L-methionine + H2O ⇌ Glycine + L-methionine  (cytosol)
   Genes: (ERR1022346.contigs.RAST.CDS.375 or ERR1022346.contigs.RAST.CDS.1018) or ERR1022346.contigs.RAST.CDS.2658 or ERR1022346.contigs.RAST.CDS.1873

10. Hydrolysis of Glycyl-L-asparagine (GLYASN1c), EC 3.4.11.23
   Glycyl-L-asparagine + H2O ⇌ L-asparagine + Glycine  (cytosol)
   Genes: (ERR1022346.contigs.RAST.CDS.375 or ERR1022346.contigs.RAST.CDS.1018) or ERR1022346.contigs.RAST.CDS.2658 or ERR1022346.contigs.RAST.CDS.1873

11. Hydrolysis of Glycyl-L-aspartate (GLYASP1c), EC 3.4.11.23
   Glycyl-L-aspartate + H2O ⇌ L-aspartate + Glycine  (cytosol)
   Genes: (ERR1022346.contigs.RAST.CDS.1018 or ERR1022346.contigs.RAST.CDS.375) or ERR1022346.contigs.RAST.CDS.2658 or ERR1022346.contigs.RAST.CDS.1873

12. Hydrolysis of Glycyl-L-glutamine (GLYGLN1c), EC 3.4.11.23
   Glycyl-L-glutamine + H2O ⇌ L-glutamine + Glycine  (cytosol)
   Genes: (ERR1022346.contigs.RAST.CDS.375 or ERR1022346.contigs.RAST.CDS.1018) or ERR1022346.contigs.RAST.CDS.2658 or ERR1022346.contigs.RAST.CDS.1873

13. Hydrolysis of Glycyl-L-glutamate (GLYGLU1c), EC 3.4.11.23
   Glycyl-L-glutamate + H2O ⇌ L-glutamate + Glycine  (cytosol)
   Genes: (ERR1022346.contigs.RAST.CDS.1018 or ERR1022346.contigs.RAST.CDS.375) or ERR1022346.contigs.RAST.CDS.2658 or ERR1022346.contigs.RAST.CDS.1873

14. Hydrolysis of Glycylleucine (GLYLEUHYDROc), EC 3.4.11.2
   Glycylleucine + H2O ⇌ Glycine + L-leucine  (cytosol)
   Genes: (ERR1022346.contigs.RAST.CDS.375 or ERR1022346.contigs.RAST.CDS.1018) or ERR1022346.contigs.RAST.CDS.2658 or ERR1022346.contigs.RAST.CDS.1873

15. Hydrolysis of Glycylphenylalanine (GLYPHEHYc), EC 3.4.11.2
   Glycylphenylalanine + H2O ⇌ Glycine + L-phenylalanine  (cytosol)
   Genes: (ERR1022346.contigs.RAST.CDS.375 or ERR1022346.contigs.RAST.CDS.1018) or ERR1022346.contigs.RAST.CDS.2658 or ERR1022346.contigs.RAST.CDS.1873

16. Hydrolysis of Prolylglycine (GLYPROPRO1c), EC 3.4.13.18
   Glycylproline + H2O ⇌ Glycine + L-proline  (cytosol)
   Genes: (ERR1022346.contigs.RAST.CDS.375 or ERR1022346.contigs.RAST.CDS.1018) or ERR1022346.contigs.RAST.CDS.2658 or ERR1022346.contigs.RAST.CDS.1873

17. Hydrolysis of Glycyl-L-tyrosine (GLYTYR1c), EC 3.4.11.23
   Glycyl-L-tyrosine + H2O ⇌ Glycine + L-tyrosine  (cytosol)
   Genes: (ERR1022346.contigs.RAST.CDS.375 or ERR1022346.contigs.RAST.CDS.1018) or ERR1022346.contigs.RAST.CDS.2658 or ERR1022346.contigs.RAST.CDS.1873

18. Gly-Cys aminopeptidase (AMPTASEGC)
   Gly-Cys + H2O → L-cysteine + Glycine  (cytosol)
   Genes: (ERR1022346.contigs.RAST.CDS.1018 or ERR1022346.contigs.RAST.CDS.375) or ERR1022346.contigs.RAST.CDS.2658 or ERR1022346.contigs.RAST.CDS.1873